Organism: Ostreococcus lucimarinus
Source: MapMan bin assignment (Mercator4 X4, Ensembl Plants 39)

Genes assigned to this bin (1):
- OSTLU_27102 (predicted protein)

MapMan bin: RNA biosynthesis > transcriptional activation > HB (Homeobox) superfamily > WOX transcription factor
Identifier: 15.7.3.6
Parent bin: RNA biosynthesis > transcriptional activation > HB (Homeobox) superfamily
